AGL20 targets (part 3 of 3)
Arabidopsis thaliana, PlantRegMap

Transcription factor gene: AT2G45660
Family: MIKC_MADS
Product: AGAMOUS-like 20
Method: promoter scan with the factor's binding motif, no further support

Genes with the motif in their promoter, continued:
TAS1C, CIPK2, AT3G61400, EFS, SETH5, AT5G07020, AT3G45090, AT5G05240, AT5G60310, AT4G25930, ckl8, AT1G49990, AT5G42930, MAPR3, XYL1, EXO70D2, AT3G12965, AT2G36485, MAC3A, AT2G46140, AT4G28703, CLF, AT4G28240, TRM21, AT1G66260,
AT1G77890, AGL53, VPS28-1, AT4G14720, AT1G49680, AT3G01890, XTH30, COX6B, AT3G16740, AGO2, AT3G08000, PHT1;8, SKOR, AT4G24130, emb2076, AT5G03580, RVE8, MEE9, NEK5, AT3G58760, ICU2, SCRL10, AT4G08039, AT2G04220, RCI2A,
AT2G28330, AT5G56820, AT1G70040, AT1G77932, AT3G06640, AT1G78210, AT3G47210, AT3G20450, AT3G09800, NAKR1, AT1G21930, AT3G45810, AT5G48730, AT5G16800, AT1G20760, AT1G19980, SEC5A, SRS4, AT4G29780, AT1G26320, ATPC2, AT1G70400, AT5G66650, AT2G04845, AT1G72120,
BSK1, AT3G04550, AT4G09620, AT3G06750, AT3G13228, AT5G18750, AT2G23960, AT4G15650, TLP1, AT3G53680, EXPA20, AT4G01610, WLIM1, AT1G67340, ARABIDILLO-1, AT4G11211, PGM, ROS4, AT1G63580, AT5G04970, AT5G17847, THA1, AT1G03830, AT1G72125, NRT2.6,
RING1B, AT5G45410, ADL6, TOC75-IV, AT1G07730, SS1, AT2G20100, DG1, EMB1006, EXPA18, MAP65-5, PLP3a, EXPB1, SYN2, AT3G60270, MIA40, AT5G58480, AT4G14620, AT2G04810, CBL6, EMB1873, AT1G70505, AT3G22050, AT3G50230, AT3G62060,
AT1G55840, scpl39, AT2G19650, CEN2, AT1G76240, AT1G01840, AT5G59190, AT3G07500, AT5G55508, CRD1, AT4G28570, AT2G07170, AT1G67620, WRKY39, AT3G53850, AT3G22520, CYP82F1, AT3G54060, AT5G40545, AT3G28270, PAPS2, AT5G49690, AT3G58390, AT4G14920, AT4G10890,
AT1G17790, BNS, AT1G63220, AT5G37280, AT2G37362, AT4G12010, VTI1B, AT3G57930, PSAE-1, AT5G37040, ATERDJ2A, AT2G03936, AT3G59080, AT5G62900, CPK22, AT5G32440, AT2G33710, AT1G55928, AT2G18193, AT4G29654, AT1G14315, AT1G60340, AT5G61720, AT1G78880, AT1G51823,
AT5G07842, SRF1, AT5G57370, AT2G32280, AT2G35070, AT5G26150, AT2G25697, BAK1, UBP6, AT1G34840, AT2G35410, GSTF10, AT3G43660, AT5G04600, AT4G01170, AT3G03702, AT2G39410, AT4G11380, AT4G16500, AT1G54120, AT3G45880, AT5G10820, ATCHX5, AT2G34450, AT1G04985,
AT1G80520, AT1G08340, AT1G68907, AT1G58110, AT5G39600, UGT84A1, AT1G74990, AGL18, AT3G20340, ERG28, AT5G51790, AT1G03890, MIR156a, AFP2, AT2G30830, AT5G36440, CSLC5, CSN5A, AT5G23480, HGPT, AT1G79890, AT1G22250, AT5G50520, AT5G56350, CYP71B31,
IMPA-9, AT5G46680, AT4G15430, AT1G07210, TI1, AT4G05360, AT1G73602, AT3G13020, AT2G39110, AT5G09700, CHLI1, AT5G48750, AT5G05720, AT2G05752, AT4G00090, AT1G65150, AT5G59732, AT5G40981, CYP81D4, AT4G25690, NRPB1, AT5G40000, AT1G06060, AT1G45100, WRKY3,
CRLK1, AT2G14830, AT1G14780, RAE1, AT1G13448, AT1G03700, AT3G55470, P4H13, AT5G18150, U2.7, AT1G66780, AT4G01880, AT4G03370, LYK4, IAA15, AT5G25300, AT4G11300, ST4B, STN8, AT1G22170, AT4G04223, UBC16, AT4G34750, RPL, AT5G08250,
AT3G23600, SULTR3;4, AT5G18220, AT2G38905, AT1G66553, AT1G70740, AT3G04660, AT2G19310, AT1G32470, AT1G20060, AT1G70270, MYB87, AT2G45120, TSF, MTO3, Iqd4, CYP71B11, AT3G02370, AT5G25170, HDG1, AT1G74780, AT2G27130, AT5G45850, AT1G72640, AT5G04710,
AT1G08890, MIR156h, AT4G28088, AT5G56050, AT5G64030, AT3G26560, AT1G62820, AT2G20920, TET5, RHS13, AT4G01920, AT3G25850, AT3G18900, RK1, AT4G18593, AT5G50000, TH8, AT1G49280, NADK2, AT4G02230, AT3G17560, cdc2cAt, AT5G47940, AT2G18720, AT1G20550,
SPL11, AT4G17900, OCT2, AT5G44310, LTI65, AT3G22770, AT3G49350, AT1G07660, ROH1, AT4G38890, CLV1, AT3G08820, AT3G60040, AT1G31710, CWLP, AT5G37351, CESA4, AMK2, IDH-VI, AT1G16800, SDP6, AT1G34060, AT1G36510, ROPGEF14, POLH,
AT3G07550, SYP72, RPS1, AT1G77093, AT5G49400, AT2G40116, AT3G13950, SNAP29, MIR780, LIN2, AGD6, MYB2, AT5G51440, AT1G30690, ZPR1, AT2G04495, MYB1, AT3G25150, AT1G58248, AT3G49645, AT3G59570, AT5G11430, DIN10, SEC5B, AT1G10320,
AT4G36510, AT1G05770, AT3G60490, AT2G32820, AT4G00955, AT3G05905, GPK1, AT3G03160, AT1G69730, AT1G30600, AT4G15975, MEMB11, GRP4, AT4G12780, EXL4, GPT2, AT5G22280, AT2G04840, GATA7, AT3G43431, SHOC1, ACA4, AT3G01860, AT5G56460, AT1G05030,
AT5G62620, AT3G58820, RDUF1, AT1G68552, EHB1, AT4G31170, KUP6, AT1G26380, AT1G77190, AT1G60410, AT3G19370, SHM2, AT3G06142, AT2G01100, DAD2, AGP31, AT2G40460, AT4G10330, MUM4, PARP1, AT3G06590, QWRF8, AT2G14270, NAC020, IQD27,
IMD1, CRR1, MIR781a, VPS2.1, G-TMT, AT3G02330, PANK1, PHYC, AT3G27230, AT5G26850, PRD3, DOR, AT2G46535, PERK9, AT5G62420, AT2G33620, NHL12, TEX1, AT3G05900, IBR5, AT3G51632, OTP86, LCB1, AT1G62950, PEPKR2,
MIR160c, AT1G77650, AT4G30260, AT4G39550, BRG2, PP2-B11, AT1G05894, AT3G61550, AT1G77040, AT5G16210, CYP707A3, AT1G10390, SLP3, AT5G60730, AT1G03100, AT5G41380, HSD1, AT4G17920, AT1G10140, RABC2b, AT3G46730, LBD13, AT1G16270, AT1G08160, UXS4,
GRXS17, AT1G79390, AT5G27240, LCR64, EDA41, AT5G66980, MCM8, AT5G04670, AT1G49475, AT1G55430, AT5G57860, CIPK21, KAT3, MAT3, AT4G16260, AT4G33440, AT2G44198, AT5G49530, HRD, LON3, AT5G28410, AT1G54320, AT1G34570, EMB1968, AIR9,
LURE1.3, HSP17.4, AT2G04680, TKI1, LEC1, AT2G37540, AAE14, AT3G18300, LpxC3, IQD28, SDG14, AT4G26488, AT1G75400, AT5G42232, AT1G14910, AT1G29160, ACS2, SAP, AT1G29952, ALDH2B7, AT1G03260, AT2G24810, AT5G45220, LpxC2, RKF2,
AT1G76220, AT3G11990, POP4, JAR1, TSA1, AT3G20360, AT5G56890, AT1G23149, AT3G27865, AT5G58900, AT1G69610, AT3G19390, AT2G46787, AT5G49140, RK2, NPQ7, AT5G14360, AT4G09100, AT1G67050, AT5G03220, AT1G60525, AT3G43402, AT5G42450, SK1, LTI78,
AT3G28958, HDA7, AT2G42040, RBOHA, AT3G10780, VRN1, ATCHX1, ALPHA-SNAP1, AT1G52191, AT2G41473, PP2-A12, AT1G75960, AT1G58220, AT1G30140, CEP2, AT1G13190, AT3G21540, LCR68, AT1G80720, DUO3, AT2G44850, AT3G45965, AT4G12382, AT3G60070, AT4G15000,
TRN2, AT5G27990, NFU3, AT5G22080, AT4G13630, SPL13B, AT3G25795, AT5G36710, MIR166f, atpI, AT2G45860, SPIK, DRM1, AT1G78460, AT5G23130, ZR3, CRK25, ASL9, AT4G30230, AT4G13263, AT5G56380, AT1G55450, AT5G66530, AT5G66290, AT5G57567,
AT4G01915, AMS, AT1G29710, GPX6, AT4G12432, AT5G53750, EXT4, AT4G16060, AT5G16100, AGB1, AT1G78150, GA3OX3, GID1B, LAF1, CAD2, BGLU24, AT2G31730, AT3G07860, AT4G22513, GSL03, DEL2, THO7, AT3G23175, ABCI16, UMAMIT27,
EXO70D3, CLC-C, AT4G08949, AT3G59350, DEG4, CXXS1, AT5G62060, DRP4C, ARF2, AT1G01210, AT2G35765, SUVH4, AT3G03020, AT5G02930, AT4G31140, AT4G30450, AT1G06470, AT5G52070, FAD6, MES4, AT1G18390, AT4G34070, GATA19, AT1G09794, AT5G42905,
AT1G23180, NGA2, AT4G26550, AT5G23405, AT2G28570, AT5G01660, ATN1, AT5G10690, AT5G42825, AT4G12710, rps15ae, FLP, KCS9, AT1G23950, MEKK1, AT2G38690, AT5G52410, AT1G78530, AT1G72850, AT1G02180, ARA12, MYA1, AT3G08650, AT1G03540, AT4G24140,
bZIP75, AT3G47570, AT1G53635, AT4G39290, AT5G48140, AT4G03250, AT5G59050, AT3G19030, GC1, AT4G25940, AT1G47800, AT3G60850, AT5G49580, DVL21, AT4G04760, AT3G44765, AT1G48145, AT1G45110, AT5G17262, AT4G11930, AT1G59570, AT4G21705, SCL14, C2, AT1G02480,
emb1441, CIPK1, AT1G18850, LSMT-L, AT4G36150, AT3G11500, AT1G23500, AT2G15830, AT5G13917, BST1, AT1G78230, AT1G35420, SDIR1, AARE, CYP81D5, AT5G18403, WIH1, SMAP2, AT3G54270, TIL, RABA1d, AT5G24206, AT1G34315, AT1G53610, PBL1,
AT5G36390, UGT76E2, AT5G28750, AT1G72170, UMAMIT20, AT4G13490, AT3G15910, AT1G49940, AT5G58880, FRA3, AAC2, PDIL2-2, MYB9, AT1G68160, MLO2, YLS7, AT1G61095, AT5G16500, AT4G16560, ACS4, AT1G79030, AT5G09560, AT1G07270, GPRI1, AT4G21910,
AT1G21990, AT1G09600, AT5G20950, AT3G19360, AT1G34560, AT4G12640, AT2G38380, FLC, AT1G10750, PCK1, RABA6a, DRH1, AT1G61050, PHOS32, AT2G37035, IAGLU, AT3G13160, COL9, AT2G03980, AT2G03931, AT1G64850, DRP4A, PRF4, AT2G31240, ERF7,
AT4G22635, AT1G48390, AT2G28310, EB1C, AT1G75050, ABCG13, ATG8B, AT3G01240, AT3G25810, AT2G23840, HA5, AT1G27610, AT2G28020, AT5G03000, AT1G73200, AT5G58920, PUP2, ARG1, WIN1, AT3G13275, AT5G06700, AT3G18940, AT1G74470, AT1G47900, BON1,
GSTU5, ROD1, UBP12, PnsB4, AT1G51930, ABCA12, LCR18, DRT111, AT2G43445, AT5G41071, HST, SETH6, AT4G08510, CYCB2;1, AT1G22750, AT1G13230, PGP1, VFB3, AT5G44065, UBP25, AT5G12890, TLP9, AT5G37420, AT3G28580, AT1G54640,
AT1G51130, AT3G52990, GEM, LSP1, OTP70, AT2G22460, AT4G30090, AT2G24030, AT1G15280, AT5G56075, CYP72A15, AT3G46680, AT3G07170, eIF6A, AT4G17560, AT1G47540, AT5G38300, AT5G22530, GSTU27, IDD14, MEE69, AT5G50180, AT2G38304, AT2G34020, AT5G05310,
AT5G28180, AT4G09690, AT4G01460, AT5G18980, AT4G15420, AT5G46970, AMT1;3, BET10, AT1G04445, AT4G20300, AT2G34460, ERDL6, AT4G29420, AT1G45150, HXK3, AT3G63290, AT3G28020, TRM3, BEH3, AT1G61840, AT5G66370, AT5G46060, AT4G33565, MYB99, AT2G35050,
AT5G08350, AT4G02820, MC2, MIR402, UMAMIT12, AT5G62240, AT2G23200, DL1E, AT5G11650, AT1G75970, FER1, AT2G44000, UBC22, RH36, GlcNAc1pUT1, PLS, AT1G20170, AT2G27240, AT5G11140, TCP11, AT2G14289, CHB3, AT1G33270, HTA10, CBSX6,
AT5G03350, AT4G25600, SGP1, BLH8, AT1G30473, AT2G41445, AT1G69050, NAC045, AT3G14067, AT3G44510, AT1G70470, AT1G61165, DSI-1VOC, AT3G29050, AT4G26410, RTFL8, AT3G60580, AT1G56720, AT1G77090, AT4G17585, BEL1, AT3G15420, CYCT1;4, AT5G17700, AT5G58570,
AT5G46850, AT3G47550, AT5G24500, BFT, AT1G07850, AT3G01920, AT5G55180, ZFP3, ARFA1D, AT2G37960, UGT76E1, AT2G28870, AT1G36380, VPS35B, AT4G11680, PSBP-2, ERD7, LOX3, AT3G47543, AT5G23490, AT1G22900, TOE2, URH1, ATTPPA, NTT1,
CYP710A3, AT4G38380, AT1G23390, AT5G06685, PUP9, CAB3, AT1G21866, AT1G17340, NRPB5, AT5G13950, BGLU6, TLP10, AT2G04390, AT1G64620, AT5G56560, AT1G20800, LST8-2, OFP10, AT3G28330, ZIFL1, AT3G50910, ASHH4, DJ1D, AT5G46770, AT5G03600,
AT1G67238, CNBT1, AT5G06630, AT1G77060, AT4G37110, MED32, AT3G13910, TRIP-1, PPC2, CHX20, AT4G09200, AT5G57535, MORF9, PAP13, KCS12, AT2G31490, CYCD3;3, PGPS2, AGL85, AT3G04650, AT3G01313, AT2G43390, NDB4, AT4G23950, ACA11,
AT5G40090, ST4A, SCAMP3, AT1G30740, AT2G21810, AT3G03570, AT1G65210, AT1G36992, AT5G63460, AT2G38630, GTE7, CRF12, FRS2, AT4G24760, ENT6, AT2G25830, AT3G16780, ESK1, AT3G57060, AT3G47540, NAC050, MYB98, 3xHMG-box2, AT5G05200, AT3G44050,
psaJ, AT1G52618, AT3G32190, pEARLI4, MEF8S, GAF1, ROP10, AT3G22260, AT3G45248, AT5G46710, TIC21, RFO1, AT1G20100, AT1G44920, AT2G26340, FKGP, DI19, SCRL3, AT1G74150, AT3G55735, CID11, AT2G28150, AT2G41090, AT4G14350, RMI1,
AT5G26330, rpl22, AT5G18407, AT1G10120, AT2G04675, MIR857, UBQ6, ELF3, AT1G11880, AT4G13575, AT3G52490, AT5G10070, AT1G14970, AHA10, AT1G22810, AT5G21005, AT1G67170, AT5G39870, AT5G19130, LAP2, AT2G37580, AT1G02300, AT2G17000, ATPI4K ALPHA, AT1G14670,
AT3G21170, AT5G55270, AT3G08680, EMB3127, AT3G27540, ARF17, SMP2, AT4G01590, AT1G71970, LCR63, LEA4-5, AUF2, AT3G17940, GR-RBP5, AT1G53025, LCR38, EMB3123, AT1G28695, NFXL2, AT2G10940, BSK3, XRI1, ERD2B, AT5G44575, AT5G13770,
IQD7, BZIP25, PHF1, AIL7, AT2G27850, AT2G31370, AT3G59150, AT5G14510, AGP4, KEA3, ASHH3, HYP1, ESE2, AT4G10050, AT4G36010, AT1G36100, AT3G61800, HB22, AT5G17130, AT4G16355, emb2386, AT4G11350, AT3G17370, AT5G42170, HKT1,
ABCG24, AT4G18340, AT2G06960, AT5G15110, AT4G18250, AT3G26130, AtVEX1, AT1G42480, AT5G02530, AT3G28630, AT4G36820, RWA4, MIR163, AT5G67090, SAP5, GH3.1, AT4G35295, scpl3, AT1G59740, AT3G15920, AT1G79600, AT1G79870, ABCI8, RPL12-C, AT5G06890,
AT4G01925, AT1G54930, LUL2, J11, NFD6, AT1G14580, AT2G36860, AT1G63610, OFP16, CPL4, IRT1, AT4G22810, AT5G61300, AT1G44130, AT5G51570, AT3G14860, SOFL2, VIK, AT2G32790, MIR172b, DUF7, P4H5, AT5G65470, AT4G28420, AT5G19170,
AT1G01310, AT5G39990, AT1G70110, AT1G23560, AT1G63240, PER64, AT5G45430, Fh5, AT5G02220, AT5G59020, CYP705A19, AT5G38570, RPA70D, MYB95, FQR1, RL5, AT5G47455, ACT9, AT3G28830, AT2G46000, RFR1, AT5G38160, AT4G13530, PSY, AT1G10050,
AT4G18425, AT5G51010, NAC036, CDF3, RHS6, AT3G01170, AT4G24550, AT1G36030, AT1G09040, AGO7, AT1G78882, AT3G18060, AT3G54100, AT3G55672, WIH3, AT1G23510, AT1G69170, AT4G38670, EDL2, AT2G40004, XK-2, ULT2, AT1G03760, AT1G78310, AT4G00305,
CB5-E, AT2G22230, SERK1, STI, AT1G61260, AT2G44700, AT5G05510, MPK2, AT2G47970, XERICO, BGLU44, GNC, BGLU40, AT3G32047, CYCA2;4, AGL20, SIZ1, AT3G51280, AT1G17830, AT2G41600, AtNug2, AT1G80430, FBP7, AT3G49610, AT3G58640,
AT1G19260, AT3G01060, AT2G35736, AT1G59910, AT5G42610, AT3G47630, HOS1, ROPGEF13, ATARD2, AT4G16750, AT3G31401, AT4G15640, AT3G57120, AT1G79510, AT2G35200, AT3G28700, PUB45, AT1G63510, AT4G35263, AT3G47400, AT4G02871, AT4G35730, AT3G58090, AT1G04000, AT2G05350,
AT5G63220, RGTA2, AT1G63540, AT3G06105, AT1G48780, AT2G20470, B160, DET3, AT3G28230, AT5G03020, AT1G11950, AT1G60770, AT2G39805, PSAH2, AT5G60760, AT5G03980, RNR1, AT4G39900, AT2G16490, AT5G09975, AT2G47950, AT1G77160, AT1G19480, AT5G55050, CYP71B14,
AT1G06590, UCP3, PRA1.B4, MTPA1, AT5G36310, AT1G28160, AT5G50350, FER2, NOF1, AT2G18910, AT1G62050, ATL8, AT1G70570, CYP89A7, AT5G35290, AT4G26790, AT5G25860, CEL2, AT5G15810, AT2G12170, RAC3, AT3G48080, AT3G25290, AT2G44995, TEL2,
BAT5, MYB101, AT1G09250, AT2G37110, AT2G45700, AT5G35069, FAP3, LCR65, AT4G19985, AT5G24690, PHB, AT3G48131, AGL50, MPK12, NDB2, AT5G05190, AT4G12830, AT1G51830, AT4G27720, AT1G26890, AT5G45910, AT5G52420, AT5G44572, NUDT17, HTA8,
IBR1, PRA1.F4, MKS1, AT1G24147, AT3G20015, POLA3, ARLA1C, AT3G47830, AT5G39570, AT2G41190, AT2G33845, AT1G21160, BZR1, PAPP2C, AT3G21140, AT1G47530, AT1G76350, AT3G02820, AT5G08670, AT3G46310, ATL15, AT2G30300, AT3G25130, PTB1, AT2G16955,
AT2G16660, AT4G38215, AT5G67550, AT2G21188, AT1G16630, AT2G43141, AT4G19390, AT3G53250, AT3G63360, AT4G36860, SDH5, AT5G04460, AT2G36700, AT1G55090, ACO3, CSLA07, AT1G61240, AT3G28674, AT1G33840, AT3G30769, BGLU34, AT3G02715, AT2G25720, AT4G38930, AT1G27240,
AT3G16880, AT5G37270, sks14, DCL3, AT3G05450, AT5G11470, AT1G72010, AT3G44120, PIP, AT3G29375, EXPA10, AT3G48880, ATTPS6, AT1G05950, AT2G27340, AIB, ORC1B, AT3G55420, AT1G63420, AT5G20940, AT1G80745, AT1G34825, HSFA1D, AT3G05525, ZFP2,
AT3G01160, UBC11, TPR8, AT1G49690, AT5G50760, AT2G45695, MYB28, AT3G61690, RAB7B, FYD, BIO2, AT5G13430, AT1G61090, AT2G38500, HVT1, AT2G44670, EIF4E, MAG2, LSH4, AT3G10310, AT5G45460, AT5G13410, TPS21, AT1G69840, LAC12,
AT3G59110, AT1G08390, AT3G12970, AT5G46460, AT1G71840, AT3G52030, BBX19, MSL2, AT5G47360, AT2G40250, ndhG, NRPC2, AT5G24060, AT3G59730, LOX6, SCO2, AT5G65615, AT1G32337, UMAMIT44, AT1G57720, CYP71B22, AT1G24360, AT1G51770, AT3G49950, AT5G47229,
AT4G01790, AT1G25500, AT3G52870, DWF1, AT3G26147, AT4G33930, AT1G24010, AT2G26490, TPS2, TPPB, AT3G63070, SWEET16, AT2G21820, AT5G18840, AT4G15710, AT2G39360, AT1G71235, AT1G54217, CKI1, AT3G01316, PLL1, AT1G47280, AT1G25472, AT2G26100, AT2G24395,
EMB2766, AT1G55800, GASA6, AT1G70450, AT4G20310, AT5G02580, SAP18, AT5G05965, AT5G49665, AT3G08920, AT5G46490, CDC2, AT1G43000, NAC053, AT1G12930, AT4G30790, AT2G41390, AT5G01850, AT4G29700, AT3G27328, AT5G64180, AT5G15430, AT4G28020, AT5G26810, ABCI21,
AT1G01355, AT5G40100, AT3G05625, MRH6, AT2G39390, AT4G00390, IDL4, AT5G42146, TRM9, AT5G46900, MYB51, ATSDI1, AT3G59415, AT3G45400, AT1G47765, AT1G70990, CAM1, AT2G01130, UBP19, UMAMIT30, AT5G07730, AT3G28840, AT1G28150, PDE329, AT1G48590,
AT5G59210, AT1G47390, AT3G60980, AT2G40010, AT2G41820, AT3G62285, AT1G26720, AT3G18295, AT2G07765, WRKY4, TPR2, CalS7, AT2G29070, ENGase85B, AKR4C8, TED3, NRT2.7, PERK12, CYP96A14P, CRK10, OSB1, AT1G22830, AT1G29820, AT5G56980, AT3G09032,
SCRL7, AT5G64460, AT5G07040, AT3G01880, KNAT2, POLD2, AT1G57550, AT1G05136, AT4G14096, RPL16B, AT3G04440, AT4G26055, AT2G21727, AT1G52820, SBI1, NAC060, ATCG00390, OVA4, CLE6, SAC3C, AT5G48610, AT1G32260, SWEET6, FIP1, UMAMIT15,
AT1G15002, ORP1D, AT5G03450, AT1G02380, AT1G34095, AT1G75990, ATP-PRT1, AT1G68340, AT4G32610, AT1G14020, AT5G03795, AT2G18220, ABCG14, AT5G39530, AT4G12220, CKS2, DGS1, AO, AT1G72810, AT4G07675, AT1G29030, AT3G47560, RAP2.7, AT2G07640, PAA1,
AT5G45210, LAC8, AT4G17910, AT2G04039, AT3G62280, AT2G39750, AT5G24879, AT1G22870, AT2G25130, AT5G21960, AT5G56260, AT1G60830, SK13, AT4G10270, AT2G26920, NET4A, AT4G31480, ASPGB1, GTE4, AT5G23360, GGPS4, AT5G07310, LAC6, NDPK2, RLP15,
AT2G34010, AT3G09720, AT3G50370, AT4G21105, AGP30, SCPL49, ENODL1, CHX27, MIR167a, AT5G26692, AT5G16870, AT1G12230, STP12, AT1G62790, AT4G35320, AT3G11280, AT5G36800, PGLCT, AT1G50930, PCR2, AT4G32470, AT5G54095, CENP-C, AT2G31580, AT3G44805,
AT2G29780, AT4G39404, TIP1, AT5G04347, AT3G58050, AT2G27900, AT1G65220, AT4G40030, RANGAP1, AT1G08005, AT1G07128, EDA16, AT3G53775, AT3G01324, LCR11, UGT85A1, AT3G12860, AT1G55160, PNC1, AT1G24510, AT2G28370, AT3G46206, RTFL10, GBF2, TUB3,
AT5G07760, AT5G35737, AT4G16215, AT5G45190, AT5G39730, PHB7, FZR3, SMT3, RR16, AT4G37240, AT5G09210, AT4G28405, WNK8, TAC1, AT1G05930, IMS2, AT5G28400, AT5G48470, AT1G56612, AT5G50780, HLS1, AT3G60690, NPY3, BRX-LIKE3, AT5G27560,
AT3G19870, AT1G29120, AT1G20360, AT1G62181, AT4G32680, AT4G24750, AT4G31880, AT2G19380, AT3G06125, AT5G62780, AT3G60245, AT2G48090, UGT76E12, AT2G35880, AT2G13550, AT2G24350, RXF26, AT1G47790, SARD1, AT1G70770, AT3G43829, CSLA02, AT4G10410, AT1G20600, ENT7,
AT2G29710, AT4G23271, LSF2, AT2G43120, AT3G24535, AT2G37975, AT5G67620, ENT4, AT1G62420, MNS3, AT5G27140, AT4G26288, AT1G53420, AT2G24140, AT5G28800, AT1G12020, AT5G09445, AT5G62730, AACT1, ECT11, PGR3, AT4G35810, AT3G58110, SK21, BBX18,
AT1G15940, AT1G47480, AT4G22160, AT1G03280, AT5G60630, AT5G66658, AT1G08350, AT3G61240, AT2G35208, AT5G01650, STY8, AT4G14345, AT2G24690, AT5G65100, AT1G79720, AT3G47030, AVA-P2, AT1G04350, AT1G12600, AT1G17400, AGL36, AT1G02670, AT1G07030, CRF10, EBS1,
AT5G19221, BZS1, PUP16, AT2G45810, AT5G56710, AT5G61310, AT5G22210, AT1G62450, ATCG00610, RABA5E, TSC10B, SVL4, AT1G26610, NADP-ME4, PHT1;2, SAL2, AT5G19095, ROXY1, AT4G19610, PUX3, TFIIB, AT2G28430, GA2, AT1G23220, AT5G37410,
AT2G26680, ADG1, AT4G22310, AT3G47250, PATL2, EML1, CCP1, AT4G22730, DOF2.4, AT1G12672, AT5G03660, AT3G12910, mtLPD2, AT5G56900, NTL8, AT2G38610, AT1G77880, AT5G41650, AT3G25855, AT4G05095, AT5G08440, AT2G45870, AT4G39610, PRF3, RPAC43,
AT3G01319, AT5G20260, ELI3-2, AT5G18900, MPK14, BS14A, AT3G60910, AT2G18540, AT5G44710, AtCDC48B, AT1G26530, AT1G27820, SRP3, AT1G74820, AT4G12680, AT3G19470, AT5G17140, CRK4, GSTU26, AT5G33300, ABCB20, AT5G01010, EXPA12, BTF3, AT4G26483,
FRB1, AT3G08640, AT5G04885, AT5G52370, AT1G34580, LCR62, AT3G52105, NRPB10, AT3G09950, AT4G10060, AT3G63445, HWS, AT2G17442, LNO1, AT5G14995, AT5G44010, AT2G21500, AT1G34150, AT2G27420, AT1G61730, AT2G27389, AT3G41768, AT1G24240, AT5G65620, AT3G28120,
AT5G56430, AT4G27810, SWN, ATG13, TAF8, HSD6, AT2G47540, EXO84B, CAD1, VPS37-1, AT1G66330, MIR159b, AT3G19540, AT2G47560, AT2G21655, SCRL9, AT5G41290, AT4G31860, MYB68, AT1G76954, ATERDJ3A, AT2G30600, AT2G48020, AT2G22070, AT4G01410,
AT5G07080, ZFP5, GHS1, GSTF9, AS1, AT3G56890, AT4G08780, AT3G03010, SHN2, AT5G46550, AT1G30820, AT1G18280, AT3G50340, AT5G61940, AT1G07690, AT5G36540, AT1G78172, AT2G18740, AT4G14548, DOG1, AGL71, AT5G03445, AT1G08760, AT5G16285, AT2G45023,
GDU4, HXK1, AT4G09530, AT4G17245, AT5G66770, AT2G22750, AT5G36380, CLC-E, AT5G04520, TBL1, AT1G22270, YSL8, PP2-A7, AT4G17580, AT4G18280, AT5G02640, EDS5, GLL22, GLR3.3, AT5G46960, UKL5, COP8, AT1G02391, AT4G31150, AT1G24159,
AT2G30840, AT5G01480, AT5G10695, AT1G05085, PSAO, AT1G10650, UMAMIT2, AT3G09750, AT1G64650, AT3G57380, AT1G70000, AT5G26848, GATA16, AT2G02103, DIN2, AT5G54410, PROT2, ATX2, AT3G22020, AT3G06970, SOT16, AT4G17718, AT5G25600, AT4G21366, GLCAK,
AT3G03726, AT5G27490, FP3, AT2G37800, AT3G26590, AT3G46450, AT2G40760, AGL80, AT5G06260, UMAMIT31, HK5, AT1G73860, TAF7, AT1G79160, NF-YC6, AT1G63535, AGT, AT2G35280, PAP10, AT1G61100, ATU2AF35A, AT5G07600, AT5G05010, AT5G44705, AT1G71210,
ABCB26, sks15, AT3G05610, FTA, ORP2A, AT1G05640, AT3G58380, AT3G53490, RDR1, AT1G80831, NRPC1, AT2G23370, AT1G72790, AT3G11740, AT2G35215, LOG7, DAU2, HB25, AT5G39560, AT4G14450, AT2G05642, DMC1, AT1G21864, AT1G01670, AT2G47280,
AT2G02170, HAT2, AT5G47480, AT5G45290, AT4G02480, RECA3, PRR1, CRK6, AT4G33560, AT2G03490, AAT, AT1G70640, AT1G06790, AT4G33870, AT4G09270, AT3G19880, AT5G52960, AT5G35730, AT5G65600, ELIP2, ACHT4, TSD2, AT1G33070, GPX8, PNC2,
AT1G05330, HTA9, AT5G35698, AT5G07940, AT5G18970, MBD11, AT1G47350, AT1G29460, AT1G05290, GR-RBP6, AT2G33090, AT2G28090, UBP4, AT3G62860, AT4G12790, AT1G12120, AT3G18215, LBD1, AT4G32130, NF-YC5, AT3G25970, AT2G26240, AT2G12900, AT5G53270, AT4G11800,
AT4G29310, UBC6, AT5G08390, AT2G12461, CYP91A2, AT4G21240, TOM5, AT1G77770, EB1B, AT5G42670, AT5G49470, AT5G22190, AT2G39440, cPT5, AT2G42100, AT1G53801, AT1G19840, AT5G47890, CSTF77, AT4G12770, AGP16, AT2G33730, HEXO2, AT1G69587, FBW2,
AT3G21530, AT2G03360, AT5G10880, AT5G22820, AT5G14530, ALKBH2, ERA1, PLAT3, GH9B11, AT4G33840, AT1G16916, AT3G22150, AT2G44770, AT5G57580, APEM9, AT2G24615, AT5G27715, MLO13, AT2G43720, SCRL24, AT3G06330, AT3G57990, G6PD2, AT5G22608, HOT5,
AT4G34071, MAP70-2, RPL12-B, CCR3, AT3G17460, AT1G24256, AT3G51560, AT5G52990, AT2G14500, RPT2a, MED8, AT2G45750, TIP2;3, AT1G62500, ABCC1, TPS4, AT2G04370, AT4G10620, AT1G60995, AT1G42700, AL1, AT1G49640, SOX, AT1G62900, AT4G36945,
AT3G12650, AT3G50764, AT4G13540, GA3OX2, UBC34, AT5G42350, AT4G20150, MKK9, AT3G04590, SUF4, AT1G74270, AT5G28310, SBH1, AT5G20840, AT2G22820, ACO2, AT1G80890, FAB1, AGL38, AT5G48560, ASG2, AT2G19710, AT1G11280, AT4G07868, AT2G27285,
PS1, FY, AT2G45320, bZIP19, PP2C74, LPP3, AT1G12390, AT5G06470, AAP7, FRS12, GATA6, AL5, AT5G49138, CYP77A5P, AT1G54385, AGL34, AT4G08170, AT4G10200, AT3G52460, AT3G06435, AT1G26200, AT3G01850, AT2G43760, LUP2, AT5G27120,
AT2G47480, AT2G17320, AT2G40990, UNE1, AT5G66180, LRL2, AT3G62070, AT5G57120, AT5G47730, AT1G48060, BR6OX1, AT2G27740, AT2G40570, TPPF, GGT1, SPH8, AT2G15930, AT2G01810, AT5G50130, AT5G64910, AT5G25040, DREB19, FLS1, TCH3, RR17,
AT5G02590, AT3G01590, AT5G47950, AT3G23060, AT3G25014, PLIM2c, CPD, scpl26, AT4G08967, AT4G30500, AT3G13210, FBS4, AT3G19560, AT3G26610, AT5G46030, GATA9, AT5G03550, AT3G24260, AGL75, HMGB4, rpl33, AT5G02550, AGD1, HB-2, AUL1,
AT2G10602, AT3G29170, AT5G36490, AT4G17620, AT5G32470, AT1G01400, ATSIK, AT3G28790, AT1G15160, AT3G09020, AT2G17920, AT5G57480, AT2G23090, ABCA9, AT3G58000, AT5G16550, RABA5a, DMP7, AT3G16560, AT5G53050, PAP2, AT1G52370, AT1G13050, AT4G27620, AT1G51790,
AT1G03730, MYB37, AT3G53940, SVR3, TCP16, AT2G37420, DL1C, AT5G45580, AT5G04250, AT3G11415, AT2G43240, AT1G21540, GR-RBP3, APL, AT2G35680, AT1G55690, AT3G62590, AT2G35945, PnsB2, OFP2, AT3G17675, UBP9, AT1G67410, AT2G34270, AT5G65750,
AT5G06480, AT3G09860, TAT3, AT5G17073, LOG6, PMEI2, AT3G55520, MEE51, MIR319b, AT5G41060, AT2G32295, AT5G13181, AT5G61630, ACA.l, LINC1, LSM6A, RPL5B, AT1G45240, AT1G13610, AT1G71700, PIP5K2, AT3G16060, ATSMC2, AT4G19950, AT3G61720,
AT1G72430, HB20, AT5G41730, bHLH071, GAMMA CAL1, AT4G39235, RanBPM, AT1G27200, AT5G44000, AT5G35570, AT3G15980, AT5G12320, ROPGEF12, CDS2, AT5G66970, PFK2, OPT4, AT3G46080, AT5G35320, FWA, DXPS3, BRG1, AT4G00200, AGL55, AT4G29550,
FBH2, AT3G28899, AT3G25470, TET15, IWS2, HSF3, ILP1, AT1G56090, AT2G18310, HOL2, HIR1, AT2G25185, CYP702A3, NdhM, AT5G44286, AT1G52270, IRX15, AT3G03440, AT5G11070, GASA5, AT4G16765, MRB1, AT4G31320, AT4G24730, AT2G39415,
AT4G05260, LBD38, PTAC18, AT3G14205, PIP1C, RTL1, EC1.2, FIB1, AT4G36268, AT5G16110, AT5G53440, AT5G07870, YLMG2, AT1G56080, LTP3, AT2G24700, AT4G36230, ENDO3, AT2G21465, emb1417, AT2G20805, LAC7, AT5G52660, GAPB, PBP1,
AT2G40310, AT3G18260, AT2G03130, AT3G61700, FBA2, AT1G28690, CAO, AT5G18730, AT3G26340, iqd2, ACT11, AT5G17500, AT3G03370, AT1G43260, AT3G50808, AT1G14185, UBA1A, AT5G36420, AT3G62970, PKT4, VSR6, AT4G21740, CLE41, AT5G41300, AT3G52680,
AT2G06002, AT1G52170, AT1G80850, AMT1;1, AT5G22550, AT1G66890, AT2G34380, TBL9, FBL17, AT2G13450, AT2G37130, MIR166d, AT5G65590, AT4G01650, AT2G38000, AT1G73066, ATMRK1, AT2G29995, BGLU16, LLG3, AT1G07200, AT5G54240, PRXCA, AT1G52825, AT1G52930,
AT1G62020, AT5G54370, Toc90, AT4G14240, AT2G17060, IPS1, AT4G09880, RPN13, AT3G18930, AT5G54830, AT3G44440, AT2G13960, KCS10, AT4G01000, AT1G47497, AT4G34730, AT3G15770, MMT, AT2G18630, AT2G24470, AT2G31010, ARF9, AT3G15260, AT5G63905, AT4G09970,
PHT4;1, AT1G79630, HMGS, PFK4, AT2G33510, UMAMIT8, AT1G73770, AT4G35670, AT3G16960, AT1G61780, AT1G08440, AT1G77250, ENODL20, AT2G34330, AT1G28120, AT5G58950, AGO1, AT2G43770, AT5G63270, AT4G29033, MYB80, MIR395d, AT2G35390, AT1G10890, AT1G55265,
AT3G25490, FKD1, AT3G44760, CVP2, AT5G65920, AT4G26660, TBL41, AT1G11655, SUV2, AT3G56730, AT1G42190, AT3G60700, AT2G11623, AT1G42080, AT1G27480, SUMM2, SCRL5, La1, AT3G15380, AT2G21010, AT4G21580, AT1G76960, AT1G31220, PHT1;7, MIR774a,
UGT71C5, GrxC5, AT1G08180, MIR171b, UNE11, SRF5, AT1G30860, AT3G11160, AT3G22100, SPL, UPS2, UXS6, AT1G08050, NHX2, AT5G37840, AT1G53060, AT3G47010, GALS3, RPL23AA, AT3G13780, AT1G02550, AT3G19500, NRPB4, AT2G41980, UBP21,
GTR1, AT5G23700, AT3G48660, VAT1, AT1G09625, PRXQ, CYP71B4, AT1G54260, AT2G14115, AT5G58990, HTA12, NF-YB13, LLG2, AT2G25260, AGD5, AT1G22910, AT3G48900, NHD1, AT1G01640, AT3G18535, AT1G54740, BRXL1, ECT3, AT3G26630, AT1G44050,
AT1G05380, AT4G02425, AT5G44730, PEX11D, AT1G12760, AT2G42760, EDA7, AT2G35820, AT1G77830, AT1G15740, RTFL11, NAC066, AT1G50000, AT5G37400, AT1G26470, AT4G26190, AT2G20635, PUM2, AT2G16810, RGF4, DUF8, AT2G35658, DEG11, AT1G04300, AT4G26385,
NAC082, AT3G47890, GLY1, AT5G63135, AT2G27160, AT1G51410, AT2G14045, AT5G52820, AT5G35160, AT2G05260, AT3G25160, AT3G45490, EIF3B-2, AT2G01630, AT4G04972, AT2G45620, AT1G24250, AT1G64820, LARP6c, AT3G43250, LBD10, AT1G27430, RBOHD, NACA3, AT3G23470,
TPST, RGL3, ECA3, NFU2, AT2G15910, FAB1A, ILL1, AT3G12190, KCO2, AT3G19920, PUT4, AT3G45638, AT5G41580, PAPS3, WRKY19, AT1G80130, AT5G56570, AT1G06002, ADC1, CYP97A3, AT5G48480, SLY1, AT2G04230, AT1G75230, AT4G23720,
AT5G24350, PUB9, AT3G55640, POLGAMMA1, AT1G64065, AT4G09920, AT2G38790, AT3G15550, AT4G28290, RING1A, AT5G15510, AT2G19120, LUL3, AT5G17510, AT3G44330, UMAMIT24, AT1G53440, AT3G23260, BLH6, AT5G42420, MAP2A, AT5G54990, AT4G15040, AT1G30020, AT3G12210,
AT4G09220, AT1G69340, AT3G42310, AT1G68200, AT5G11810, AT1G62250, AT5G44540, AT1G16740, BEE3, AT4G24480, AT5G27530, VPS22, AAP5, HSP21, ATG8C, GIF2, AT4G00290, AT5G49760, MAKR3, EFE, AT3G48030, AT3G03550, AT5G12400, AT5G02230, AT5G16450,
AT1G29020, AT3G25099, MYB29, GMI1, AT4G34695, AT3G45790, AT4G12825, TIM13, AT5G54148, OPR3, NAC069, NRPD2A, KCS1, TPS12, RPS6, PRK2A, SIGC, PSF2, AT3G27990, OPT3, HWI1, AT4G29110, AT1G35614, AT2G06095, AT3G15410,
APE2, GAE3, AT5G48360, LCR73, AT4G18540, PRPS20, APE1, EXPA1, CYP94C1, AT4G13450, AT3G04300, AT4G38070, APRR8, HVA22D, CRT3, AT3G54390, EXO70E2, AT3G13660, AT1G19720, AT1G20110, PRXCB, AT5G60720, AT1G21928, AT4G08910, PDIL5-1,
AT4G35910, RID2, NIT1, AT1G56210, ZYP1a, AT4G16080, AT3G19680, AT2G18830, AT3G60450, AT2G31981, Hsp81.4, A/N-InvD, ANL2, AT1G48405, AT5G44900, AT1G20990, GRF7, AT5G61470, AT1G80700, AT3G10820, AT5G04020, AT5G01030, ARR9, AT2G07820, AT1G22290,
AT2G44260, AT5G56140, AT1G78865, AT3G05550, LECRKA4.1, EXPB5, PAP3, CKB3, AT3G45330, AT3G54360, HMGB5, MYC3, AT1G62030, AT3G55680, AT4G25030, AT4G14250, CXE16, AT4G22290, NRT1.1, EDA6, LBD29, AT3G62730, AT2G25920, HSL2, CYCA3;1,
SWI1, AT3G50685, AT4G27090, AT3G62499, AT1G59406, AT5G44380, CDKB2;2, AT1G56230, CYP705A9, AIG2, AT1G77260, AT3G47040, AT2G47485, AtMT4a, AT1G10790, CYP702A8, AAPT2, AT4G19260, ASP2, AT5G05880, AT5G18525, RALFL22, AT3G61571, AT5G24165, LOS1,
TPR3, AT2G36895, AT3G13440, AT1G06990, AT1G56418, ZAP1, AT2G42730, AT2G01580, AT4G04670, AT1G23650, AT1G56300, DEK1, DEG7, TLP6, CAS1, AT5G60270, CYP96A1, RPT1A, AT5G06660, CYP78A6, AT3G22723, AT3G51730, AT1G49870, TAP38, AT1G07750,
WAKL7, AT5G20885, PEX22, AT1G72890, AT1G20270, AT4G10170, XTH17, AT4G38790, AT1G55546, AT1G18900, AT4G34400, AT4G13130, AT5G60805, AT3G01730, AT1G21960, AT3G51440, AT1G48325, CYCD5;1, AT3G14920, UXS5, AT4G25070, MIR827, AT2G04930, AT2G15180, AT1G73875,
AT5G27650, ALE1, AT4G09520, AT4G13730, AT3G24060, IMPA-2, AT5G65205, AT2G29590, AT1G23410, VIM4, AT1G72390, UGP3, WRKY74, AT2G39280, AT1G05790, AT5G46510, AT4G10265, PAC1, AT1G31870, AT1G29041, AT5G35375, AT3G25233, AT1G67250, AT2G02400, AT5G58640,
AT1G23690, AT4G04980, EMB3126, AT4G11876, CT-BMY, AGL81, AT5G66740, AT1G09932, RAD51, BEE1, AT5G05910, ARI3, AT2G19660, AT1G72920, AT5G41774, RARE1, RMA2, PRE5, BIR1, AT3G24330, AGL15, AT1G55390, AT1G13780, AT3G55710, TRM26,
HHP4, AT4G14320, ARA-2, LSF1, AT3G23160, AT3G17710, RPA32B, AT4G01180, AT4G31115, AT1G43600, AT2G25169, AT1G02750, AT4G35850, AT3G25460, AT1G67280, AT2G34480, AT1G14040, AT2G37840, HSL1, PERK1, SAUR68, AT1G02110, GSL05, AT1G21200, AT5G25790,
AT1G14460, CRK41, AT5G47710, AT5G60940, AT1G53770, SDH7, AGT3, AT4G12820, AT1G72070, AT3G55540, SEX4, AT5G48970, CAM9, AT1G16040, HDA18, APC3, AT1G69990, CTR1, ARA1, BLI, AT2G29220, AT4G33960, GSTU16, LCR17, IGMT1,
MGE1, AT3G59870, SPX3, AT4G25672, MST1, CI51, SYP122, AT4G23110, AT1G36732, AT5G08050, AT2G40085, DIM1B, TH9, AT2G25740, AT2G43795, MYB3R-4, AT4G25780, HAL3A, AT5G54350, AT3G24518, AT4G31180, AT1G30160, GNL2, WRI1, AT5G19830,
AT3G23605, Phox3, WLIM2a, FRS1, VDAC1, AT1G65140, AT2G21190, AT1G16940, AT1G25400, AT4G01350, AT5G37900, RHD1, ROPGEF8, MED9, VHA-A3, AT4G14815, AT1G49030, CSY3, AT1G34630, SWEET8, CLE20, AT3G63510, AT1G48745, AT3G10190, SMO1-1,
scpl33, TAS1A, AT2G24692, AT1G02360, AT1G21940, AT4G20325, KT2/3, STV1, AT4G30880, AT3G11580, AT5G49850, AT4G09060, AT2G22050, AT1G10580, AT2G20210, AT2G22030, ROPGEF9, AT1G67060, AT2G15460, CYCD2;1, AT2G34930, PAP1, AT2G42950, AT3G48240, RGLG1,
HB52, RBP47C, AT3G02832, AT1G09500, AT1G53200, AT3G27470, AT4G12170, AT1G73350, AT3G48220, FRS3, AT4G36270, ADR1-L1, ATG18G, ATHB-15, AK-LYS1, PMAT2, AT3G04450, AT3G20898, TIFY8, AT1G31370, AT4G14165, AT5G47390, AT4G27340, AT1G80870, AT4G29570,
AT1G51440, AT1G57690, UGT78D2, AT4G37560, PSAG, IAR1, HSP91, AT5G46390, AT3G28960, AT3G01325, AT3G10760, PMEAMT, AT4G18380, AT5G02680, SWI3B, PUCHI, AT5G38200, TFL2, AT4G20160, MIR851, AT3G57900, DSEL, AGP24, AT2G10557, AT5G17740,
ABF1, COR413-PM2, BCA3, ORA59, AT5G53360, GSL11, ABCG35, MLP328, AT3G10590, SUS2, POL, AT4G37550, ATB' GAMMA, AT4G28060, AT2G47380, DAF1, AT4G39780, GAUT12, LEJ2, AT4G38150, AT5G36722, PnsL2, AT5G48370, AT1G06650, ATCG00620,
AT4G34265, AT2G33000, AT1G53790, AT3G27473, AT4G23780, LIL3:2, AT5G18780, XTH10, AT3G22290, AT3G07115, AT3G25727, AT1G69190, AT1G73400, AT3G07810, PERK3, AT5G23870, AT4G10680, CYP705A22, AT4G10507, AT1G19660, AT2G44280, CRK1, AT4G23350, AT1G36078, AT4G02860,
MIR156d, AT1G04770, AT1G60970, AT5G44580, AT2G30740, AT5G42620, AT3G01380, DBP1, SKP2A, AT5G39010, BAP1, AT3G03420, THY-1, AT1G53980, CAM8, FC1, AT5G25520, AT2G34340, AT1G33780, AT3G03360, DEG6, TTL4, scpl35, UGT85A2, AT1G28600,
LBD32, AT5G53940, AT5G27550, AT1G60783, AT2G36540, AT5G41100, AT2G45126, PA2, ACA3, MIR771, NTM1, AT3G13435, CHLI2, AT5G60080, AT4G15070, NUDT16, GALS2, AT3G13433
